One subsystem of AGORA2 Hafnia alvei ERR2221402, a genome-scale metabolic model of Hafnia alvei ERR2221402, version 2.01: 13 reactions and 9 genes.
Reactions are grouped by the subsystem they have in other AGORA2 strains.

- D-Erythrose 4-phosphate + H2O + NAD+ <-> 4-Phospho-D-erythronate + 2 H+ + NADH in the cytoplasm. Erythrose 4-phosphate dehydrogenase (EC 1.2.1.72), encoded by ERR2221402.contigs.RAST.CDS.2356 or ERR2221402.contigs.RAST.CDS.4021.
- 4-Phospho-D-erythronate + NAD+ <-> H+ + NADH + 2-Oxo-3-hydroxy-4-phosphobutanoate in the cytoplasm. Erythronate 4-phosphate (4per) dehydrogenase (EC 1.1.1.290), encoded by ERR2221402.contigs.RAST.CDS.422.
- L-glutamate + 2-Oxo-3-hydroxy-4-phosphobutanoate <-> 2-Oxoglutarate + O-Phospho-4-hydroxy-L-threonine in the cytoplasm. O-Phospho-4-hydroxy-L-threonine:2-oxoglutarate aminotransferase (EC 2.6.1.52), encoded by ERR2221402.contigs.RAST.CDS.1937.
- H2O + O-Phospho-4-hydroxy-L-threonine -> 4-Hydroxy-L-threonine + phosphate in the cytoplasm. 4-Hydroxy-L-threonine synthase (EC 4.2.3.1), encoded by ERR2221402.contigs.RAST.CDS.293.
- NAD+ + O-Phospho-4-hydroxy-L-threonine <-> 2-Amino-3-oxo-4-phosphonooxybutyrate + H+ + NADH in the cytoplasm. NAD-dependent threonine 4-phosphate dehydrogenase (EC 1.1.1.262), encoded by ERR2221402.contigs.RAST.CDS.352.
- 3-Amino-2-oxopropyl phosphate + 1-deoxy-D-xylulose 5-phosphate -> 2 H2O + H+ + Pyridoxine 5-phosphate + phosphate in the cytoplasm. pyridoxine 5-phosphate synthase (EC 2.6.99.2), encoded by ERR2221402.contigs.RAST.CDS.3440.
- O2 + Pyridoxine 5-phosphate -> Hydrogen peroxide + Pyridoxal 5-phosphate in the cytoplasm. Pyridoxine 5-Phosphate Oxidase (EC 1.4.3.5), encoded by ERR2221402.contigs.RAST.CDS.1466.
- NAD+ + Pyridoxine 5-phosphate -> H+ + NADH + Pyridoxal 5-phosphate in the cytoplasm. pyridoxine 5-phosphate oxidase (anaerboic (EC 1.4.3.5), no gene assigned.
- Glyceraldehyde 3-phosphate + L-glutamine + D-ribulose 5-phosphate(2-) -> L-glutamate + 3 H2O + H+ + phosphate + Pyridoxal 5-phosphate in the cytoplasm. Pyridoxine biosynthesis glutamine amidotransferase (EC 2.4.2.-), no gene assigned.
- ATP + Pyridoxamine -> ADP + H+ + Pyridoxamine 5-phosphate in the cytoplasm. Pyridoxamine Kinase (EC 2.7.1.35), encoded by ERR2221402.contigs.RAST.CDS.1468.
- H2O + O2 + Pyridoxamine 5-phosphate -> Hydrogen peroxide + Ammonium + Pyridoxal 5-phosphate in the cytoplasm. Pyridoxamine 5-Phosphate Oxidase (EC 1.4.3.5), encoded by ERR2221402.contigs.RAST.CDS.1466.
- ATP + Pyridoxal -> ADP + H+ + Pyridoxal 5-phosphate in the cytoplasm. Pyridoxal Kinase (EC 2.7.1.35), encoded by ERR2221402.contigs.RAST.CDS.1468.
- ATP + Pyridoxine -> ADP + H+ + Pyridoxine 5-phosphate in the cytoplasm. Pyridoxine Kinase (EC 2.7.1.35), encoded by ERR2221402.contigs.RAST.CDS.1468.

Subsystem: Vitamin B6 metabolism